ZNF662: predicted functional interactions
Reactome functional interaction network. Organism: Homo sapiens.

- ZNF662 has a predicted functional interaction (classifier score) with MTF1 (0.90), SP6 (0.88), ZNF439 (0.88), ZNF441 (0.88), ZNF667 (0.92), ZNF671 (0.89), ZNF76 (0.90), ZNF763 (0.89), ZSCAN22 (0.88).